EIF2S1: predicted functional interactions
Reactome functional interaction network. Organism: Homo sapiens.

EIF2S1 has a predicted functional interaction (classifier score) with ABCE1 (0.95), AIMP1 (0.89), DARS1 (0.94), DDX3X (0.96), EEF1A1 (0.88), EEF1A2 (0.88), EEF1E1 (0.90), EIF1B (0.92), EIF2A (0.96), EIF4A3 (0.89), EIF4G2 (0.94), EIF5B (0.91), EPRS1 (0.88), ETF1 (0.91), G3BP1 (0.94), G3BP2 (0.91), GSPT1 (0.99), HSP90AA1 (0.94), KARS1 (0.88), MARS1 (0.89), NPM1 (0.91), PPP1CA (0.95), PPP1CC (0.90), RACK1 (0.89), RARS1 (0.89), RBM8A (0.89), RPS27L (0.89), SERBP1 (0.89), UBA5 (0.88), VCP (0.90).